Pathway: Base excision repair - Streptomyces malaysiensis HNM0141
KEGG pathway ssoi03410
Organism: Streptomyces malaysiensis HNM0141 (Prokaryotes > Bacteria > Actinomycetota > Streptomyces)
Projected from a reference pathway through KEGG orthologs, so not all of it need apply to this organism.
Class: Genetic Information Processing > Replication and repair

[Genes]
xth (I1A49_27565): exodeoxyribonuclease III [K01142; EC 3.1.11.2]
xth (I1A49_34130): exodeoxyribonuclease III [K01142; EC 3.1.11.2]
I1A49_13390: deoxyribonuclease IV [K01151; EC 3.1.21.2]
I1A49_29165: DNA-3-methyladenine glycosylase I [K01246; EC 3.2.2.20]
ligA (I1A49_30990): NAD-dependent DNA ligase LigA [K01972; EC 6.5.1.2]
polA (I1A49_12795): DNA polymerase I [K02335; EC 2.7.7.7]
I1A49_25440: A/G-specific adenine glycosylase [K03575; EC 3.2.2.31]
ung (I1A49_06730): uracil-DNA glycosylase [K03648; EC 3.2.2.27]
I1A49_07905: uracil-DNA glycosylase [K03648; EC 3.2.2.27]
mug (I1A49_38040): G/U mismatch-specific DNA glycosylase [K03649; EC 3.2.2.28]
I1A49_11875: DNA-3-methyladenine glycosylase [K03652; EC 3.2.2.21]
I1A49_17040: Fpg/Nei family DNA glycosylase [K05522; EC 3.2.2.-, 4.2.99.18]
I1A49_32130: Fpg/Nei family DNA glycosylase [K05522; EC 3.2.2.-, 4.2.99.18]
mutM (I1A49_31370): bifunctional DNA-formamidopyrimidine glycosylase/DNA-(apurinic or apyrimidinic site) lyase [K10563; EC 3.2.2.23, 4.2.99.18]
I1A49_39435: Fpg/Nei family DNA glycosylase [K10563; EC 3.2.2.23, 4.2.99.18]
I1A49_39575: Fpg/Nei family DNA glycosylase [K10563; EC 3.2.2.23, 4.2.99.18]
nth (I1A49_22180): endonuclease III [K10773; EC 3.2.2.-, 4.2.99.18]
I1A49_03995: helix-turn-helix domain-containing protein [K13529; EC 3.2.2.21]
I1A49_34285: DNA-3-methyladenine glycosylase 2 family protein [K13529; EC 3.2.2.21]
I1A49_46190: helix-turn-helix domain-containing protein [K13529; EC 3.2.2.21]
I1A49_25790: UdgX family uracil-DNA binding protein [K21929; EC 3.2.2.27]
I1A49_39740: uracil-DNA glycosylase [K21929; EC 3.2.2.27]
